A6KP76
Organism: Rattus norvegicus (translated from human by orthology)
Evidence: text mining, prediction, high-throughput screens or automatic expansion of pathway diagrams; not curated as such by hand
Identifier: A6KP76

Text-mined or predicted regulation:
1. Transcription factors without a cited paper, each regulates transcription of A6KP76: A0A8I5ZMQ8, Egr1 [PAZAR, DoRothEA confidence D]